# Phagosome - Saccharomycodes ludwigii
KEGG pathway slud04145
Organism: Saccharomycodes ludwigii (Eukaryotes > Fungi > Ascomycetes > Saccharomycetes)
Genes are placed on KEGG's reference pathway by orthology. The organism may not use every step.
Class: Cellular Processes > Transport and catabolism

[Interactions and regulation (reference wiring, genes placed by orthology)]
  SCDLUD_003594 [RAB5B] binds SCDLUD_001872 [PIK3C3].
  SCDLUD_000939 [RAB7A] binds the complex of SCDLUD_001292 [TUBA] + SCDLUD_000643 [TUBB].
  SCDLUD_001292 [TUBA] binds SCDLUD_000643 [TUBB].

[Genes]
  SCDLUD_000904: hypothetical protein [K08517]
  SCDLUD_003594: hypothetical protein [K07888]
  SCDLUD_001872: hypothetical protein [K00914; EC 2.7.1.137]
  SCDLUD_000286: hypothetical protein [K02145; EC 7.1.2.2]
  SCDLUD_000540: hypothetical protein [K02147]
  SCDLUD_003111: hypothetical protein [K02148]
  SCDLUD_003297: hypothetical protein [K02149]
  SCDLUD_000467: hypothetical protein [K02150]
  SCDLUD_001438: hypothetical protein [K02151]
  SCDLUD_004604: hypothetical protein [K02152]
  SCDLUD_002203: hypothetical protein [K02154]
  SCDLUD_003930: hypothetical protein [K02154]
  SCDLUD_004338: hypothetical protein [K02146]
  SCDLUD_000114: hypothetical protein [K02144]
  SCDLUD_001149: hypothetical protein [K02155]
  SCDLUD_003391: hypothetical protein [K02155]
  SCDLUD_004827: hypothetical protein [K03661]
  SCDLUD_000939: hypothetical protein [K07897; EC 3.6.5.2]
  SCDLUD_003311: hypothetical protein [K10418]
  SCDLUD_002849: hypothetical protein [K16575]
  SCDLUD_001292: hypothetical protein [K07374]
  SCDLUD_000643: hypothetical protein [K07375]
  SCDLUD_000814: hypothetical protein [K20179]
  SCDLUD_000550: hypothetical protein [K10089]
  SCDLUD_003539: hypothetical protein [K10956]
  SCDLUD_004231: hypothetical protein [K10956]
  SCDLUD_000206: hypothetical protein [K09481]
  SCDLUD_001650: hypothetical protein [K07342]
  SCDLUD_000166: hypothetical protein [K08341]
  SCDLUD_004760: hypothetical protein [K08337]
  SCDLUD_001194: hypothetical protein [K08343]
  SCDLUD_001969: hypothetical protein [K01077; EC 3.1.3.1]
